UMP biosynthesis via salvage pathway in Microcella frigidaquae

Class: Pyrimidine metabolism. Proteins placed by automatic annotation (unreviewed entries).

Sub-pathway: UMP from uracil
Step 1 of 1: uracil phosphoribosyltransferase (EC 2.4.2.9). Genes: upp (BJ959_001317, A0A840X6G2)
  UMP + diphosphate = 5-phospho-alpha-D-ribose 1-diphosphate + uracil [RHEA:13017]
